Organism: Methylibium petroleiphilum PM1, genome GCF_000015725.1 (Betaproteobacteria); 17 of 23 orthologous groups of one pathway present.

- AroG1, 3-deoxy-D-arabino-heptulosonate 7-phosphate (DAHP) synthase (COG0722; EC 2.5.1.54): MPE_RS19040 (WP_011831344.1, 374 aa)
  D-erythrose 4-phosphate + phosphoenolpyruvate + H2O = 7-phospho-2-dehydro-3-deoxy-D-arabino-heptonate + phosphate
- AroB, 3-dehydroquinate synthetase (COG0337; EC 4.2.3.4): MPE_RS15680 (WP_011830683.1, 370 aa)
  7-phospho-2-dehydro-3-deoxy-D-arabino-heptonate = 3-dehydroquinate + phosphate
- AroQ, 3-dehydroquinate dehydratase (COG0757; EC 4.2.1.10): MPE_RS16180 (WP_162467881.1, 149 aa)
  3-dehydroquinate = 3-dehydroshikimate + H2O
- AroE, Shikimate 5-dehydrogenase (COG0169; EC 1.1.1.25): MPE_RS16160 (WP_011830777.1, 294 aa)
  shikimate + NADP(+) = 3-dehydroshikimate + NADPH + H(+)
- AroK, Shikimate kinase (COG0703; EC 2.7.1.71): MPE_RS15685 (WP_011830684.1, 184 aa)
  shikimate + ATP = 3-phosphoshikimate + ADP + H(+)
- AroA, 5-enolpyruvylshikimate-3-phosphate synthase (COG0128; EC 2.5.1.19): MPE_RS11315 (WP_011829836.1, 674 aa)
  3-phosphoshikimate + phosphoenolpyruvate = 5-O-(1-carboxyvinyl)-3-phosphoshikimate + phosphate
- AroC, Chorismate synthase (COG0082; EC 4.2.3.5): MPE_RS07190 (WP_011829024.1, 368 aa)
  5-O-(1-carboxyvinyl)-3-phosphoshikimate = chorismate + phosphate
- PheA, Chorismate mutase (COG1605; EC 5.4.99.5): MPE_RS11305 (WP_011829834.1, 370 aa)
  chorismate = prephenate
- PheA2, Prephenate dehydratase (COG0077; EC 4.2.1.51): MPE_RS11305 (WP_011829834.1, 370 aa)
  prephenate + H(+) = 3-phenylpyruvate + CO2 + H2O
- TyrA, Prephenate dehydrogenase (COG0287; EC 1.3.1.12): MPE_RS11310 (WP_011829835.1, 294 aa)
  prephenate + NAD(+) = 3-(4-hydroxyphenyl)pyruvate + CO2 + NADH
- TrpE, Anthranilate/para-aminobenzoate synthases component I (COG0147): MPE_RS13245 (WP_148210944.1, 621 aa), MPE_RS17515 (WP_011831036.1, 491 aa)
- PabA, Anthranilate/para-aminobenzoate synthase component II (glutamine amidotransferase) (COG0512): MPE_RS17510 (WP_011831035.1, 189 aa)
- TrpD, Anthranilate phosphoribosyltransferase glycosyltransferase domain (COG0547; EC 2.4.2.18): MPE_RS11715 (WP_011829913.1, 318 aa), MPE_RS17505 (WP_011831034.1, 344 aa)
  N-(5-phospho-beta-D-ribosyl)anthranilate + diphosphate = 5-phospho-alpha-D-ribose 1-diphosphate + anthranilate
- TrpF, Phosphoribosylanthranilate isomerase (COG0135; EC 5.3.1.24): MPE_RS10890 (WP_011829751.1, 213 aa)
  N-(5-phospho-beta-D-ribosyl)anthranilate = 1-(2-carboxyphenylamino)-1-deoxy-D-ribulose 5-phosphate
- TrpC, Indole-3-glycerol phosphate synthase (COG0134; EC 4.1.1.48): MPE_RS17500 (WP_011831033.1, 267 aa)
  1-(2-carboxyphenylamino)-1-deoxy-D-ribulose 5-phosphate + H(+) = (1S,2R)-1-C-(indol-3-yl)glycerol 3-phosphate + CO2 + H2O
- TrpA, Tryptophan synthase alpha chain (COG0159; EC 4.2.1.20): MPE_RS10880 (WP_011829749.1, 272 aa)
  (1S,2R)-1-C-(indol-3-yl)glycerol 3-phosphate + L-serine = D-glyceraldehyde 3-phosphate + L-tryptophan + H2O
- TrpB, Tryptophan synthase beta chain (COG0133; EC 4.2.1.20): MPE_RS10885 (WP_011829750.1, 412 aa)
  (1S,2R)-1-C-(indol-3-yl)glycerol 3-phosphate + L-serine = D-glyceraldehyde 3-phosphate + L-tryptophan + H2O
Not found in this genome: AroGA (COG2876), AroG2 (COG3200), AroD (COG0710), AroK2 (COG1685), AroH (COG4401), TrpB2 (COG1350)

Pathway or system: Aromatic amino acid biosynthesis.
